Glycerol degradation via glycerol kinase pathway in Cohnella zeiphila

Class: Polyol metabolism. Proteins placed by automatic annotation (unreviewed entries).

Sub-pathway: sn-glycerol 3-phosphate from glycerol
Step 1 of 1: glycerol kinase (EC 2.7.1.30). Genes: glpK (H7C18_31475, A0A7X0SSR5)
  glycerol + ATP = sn-glycerol 3-phosphate + ADP + H(+) [RHEA:21644]

Sub-pathway: glycerone phosphate from sn-glycerol 3-phosphate (anaerobic route)
Step 1 of 1: glycerol-3-phosphate dehydrogenase (EC 1.1.5.3). Genes: H7C18_31480 (A0A7X0VYX4)
  a quinone + sn-glycerol 3-phosphate = dihydroxyacetone phosphate + a quinol [RHEA:18977]
